CDP-diacylglycerol biosynthesis in Prevotella micans F0438

Class: Phospholipid metabolism. Proteins placed by automatic annotation (unreviewed entries).

Sub-pathway: CDP-diacylglycerol from sn-glycerol 3-phosphate
Step 3 of 3: phosphatidate cytidylyltransferase (EC 2.7.7.41). Genes: HMPREF9140_01025 (H1Q287)
  a 1,2-diacyl-sn-glycero-3-phosphate + CTP + H(+) = a CDP-1,2-diacyl-sn-glycerol + diphosphate [RHEA:16229]
